MapMan bin: Photosynthesis > photophosphorylation > photosystem I > PS-I complex > component PsaI
Species: Chondrus crispus
Database: MapMan bin assignment (Mercator4 X4, Ensembl Plants 39)
Identifier: 1.1.4.2.9
Parent bin: Photosynthesis > photophosphorylation > photosystem I > PS-I complex

Genes assigned to this bin (1):
- psaI (photosystem I subunit VIII)
